Cell wall organisation > cutin and suberin > cuticular lipid formation > monoacylglyceryl ester monomer biosynthesis > cutin sn-glycerol-3-phosphate acyltransferase
Setaria viridis, MapMan bin assignment (PLAZA 5.0)

Identifier: 21.9.1.5.1
Parent bin: Cell wall organisation > cutin and suberin > cuticular lipid formation > monoacylglyceryl ester monomer biosynthesis

Genes assigned to this bin (2):
- LOC117857497 (glycerol-3-phosphate 2-O-acyltransferase 6)
- LOC117847620 (glycerol-3-phosphate 2-O-acyltransferase 6)
